One subsystem of EMBL GEMs Haliea salexigens DSM 19537, a genome-scale metabolic model of Haliea salexigens DSM 19537: 61 reactions and 3 genes.
The model file names no subsystems; reactions are grouped by the subsystem or pathway that their identifiers have in BiGG, VMH, KEGG or MetaCyc, so a group may be only a fragment of its pathway.

1. Acetate transport via diffusion (extracellular to periplasm)
   Acetate [extracellular space] <=> Acetate [periplasm]
   Genes: G533_RS0103650 [WP_027948792_1] or G533_RS0106665 [WP_027949289_1]

2. Adenine transport via diffusion (extracellular to periplasm)
   Adenine [extracellular space] <=> Adenine [periplasm]

3. GlcNAc-anhMurNAc transport via diffusion (extracellular to periplasm)
   N-Acetyl-D-glucosamine(anhydrous)N-Acetylmuramic acid [extracellular space] <=> N-Acetyl-D-glucosamine(anhydrous)N-Acetylmuramic acid [periplasm]

4. L-asparagine transport via diffusion (extracellular to periplasm)
   L-Asparagine [extracellular space] <=> L-Asparagine [periplasm]

5. Arsenite transport via diffusion (extracellular to periplasm)
   Arsenite [extracellular space] <=> Arsenite [periplasm]

6. Beta-alanine transport via diffusion (extracellular to periplasm)
   Beta-Alanine [extracellular space] <=> Beta-Alanine [periplasm]

7. Butanesulfonate transport via diffusion (extracellular to periplasm)
   Butanesulfonate [extracellular space] <=> Butanesulfonate [periplasm]
   Genes: G533_RS0103650 [WP_027948792_1] or G533_RS0106665 [WP_027949289_1]

8. Butyrate transport via diffusion (extracellular to periplasm)
   Butyrate (n-C4:0) [extracellular space] <=> Butyrate (n-C4:0) [periplasm]
   Genes: G533_RS0103650 [WP_027948792_1] or G533_RS0106665 [WP_027949289_1]

9. Calcium (Ca+2) transport via diffusion (extracellular to periplasm), EC 3.6.3.8
   Calcium [extracellular space] <=> Calcium [periplasm]
   Genes: G533_RS0103650 [WP_027948792_1] or G533_RS0106665 [WP_027949289_1]

10. Cadmium (Cd+2) transport via diffusion (extracellular to periplasm)
   Cadmium [extracellular space] <=> Cadmium [periplasm]
   Genes: G533_RS0103650 [WP_027948792_1] or G533_RS0106665 [WP_027949289_1]

11. Chloride (Cl-1) transport via diffusion (extracellular to periplasm)
   Chloride [extracellular space] <=> Chloride [periplasm]
   Genes: G533_RS0103650 [WP_027948792_1] or G533_RS0106665 [WP_027949289_1]

12. CO2 transport via diffusion (extracellular to periplasm)
   CO2 [extracellular space] <=> CO2 [periplasm]
   Genes: G533_RS0103650 [WP_027948792_1] or G533_RS0106665 [WP_027949289_1]

13. Cobalt (Co+2) transport via diffusion (extracellular to periplasm)
   Co2+ [extracellular space] <=> Co2+ [periplasm]
   Genes: G533_RS0103650 [WP_027948792_1] or G533_RS0106665 [WP_027949289_1]

14. Copper (Cu+2) transport via diffusion (extracellular to periplasm)
   Cu2+ [extracellular space] <=> Cu2+ [periplasm]
   Genes: G533_RS0103650 [WP_027948792_1] or G533_RS0106665 [WP_027949289_1]

15. Copper (Cu+1) transport via diffusion (extracellular to periplasm)
   Cu+ [extracellular space] <=> Cu+ [periplasm]
   Genes: G533_RS0103650 [WP_027948792_1] or G533_RS0106665 [WP_027949289_1]

16. L-cysteine transport via diffusion (extracellular to periplasm)
   L-Cysteine [extracellular space] <=> L-Cysteine [periplasm]

17. Decanoate transport via diffusion (extracellular to periplasm)
   Decanoate (n-C10:0) [extracellular space] <=> Decanoate (n-C10:0) [periplasm]

18. Ethanol transport via diffusion (extracellular to periplasm)
   Ethanol [extracellular space] <=> Ethanol [periplasm]
   Genes: G533_RS0103650 [WP_027948792_1] or G533_RS0106665 [WP_027949289_1]

19. Iron (II) transport via diffusion (extracellular to periplasm)
   Fe2+ [extracellular space] <=> Fe2+ [periplasm]
   Genes: G533_RS0103650 [WP_027948792_1] or G533_RS0106665 [WP_027949289_1]

20. Iron (III) transport via diffusion (extracellular to periplasm)
   Fe3+ [extracellular space] <=> Fe3+ [periplasm]
   Genes: G533_RS0103650 [WP_027948792_1] or G533_RS0106665 [WP_027949289_1]

21. Formate transport via diffusion (extracellular to periplasm)
   Formate [extracellular space] <=> Formate [periplasm]
   Genes: G533_RS0103650 [WP_027948792_1] or G533_RS0106665 [WP_027949289_1]

22. Glycero-3-phosphocholine transport via diffusion (extracellular to periplasm)
   Sn-Glycero-3-phosphocholine [extracellular space] <=> Sn-Glycero-3-phosphocholine [periplasm]

23. Glycero-3-phosphoethanolamine transport via diffusion (extracellular to periplasm)
   Sn-Glycero-3-phosphoethanolamine [extracellular space] <=> Sn-Glycero-3-phosphoethanolamine [periplasm]

24. Glycero-3-phospho-1-inositol transport via diffusion (extracellular to periplasm)
   Sn-Glycero-3-phospho-1-inositol [extracellular space] <=> Sn-Glycero-3-phospho-1-inositol [periplasm]

25. Glycerophosphserine transport via diffusion (extracellular to periplasm)
   Glycerophosphoserine [extracellular space] <=> Glycerophosphoserine [periplasm]

26. D-galacturonate transport via diffusion (extracellular to periplasm)
   D-Galacturonate [extracellular space] <=> D-Galacturonate [periplasm]
   Genes: G533_RS0103650 [WP_027948792_1] or G533_RS0106665 [WP_027949289_1]

27. Glucose transport via diffusion (extracellular to periplasm)
   D-Glucose [extracellular space] <=> D-Glucose [periplasm]

28. D-glucuronat transport via diffusion (extracellular to periplasm)
   D-Glucuronate [extracellular space] <=> D-Glucuronate [periplasm]
   Genes: G533_RS0103650 [WP_027948792_1] or G533_RS0106665 [WP_027949289_1]

29. Glycerol-3-phosphate transport via diffusion (extracellular to periplasm)
   Glycerol 3-phosphate [extracellular space] <=> Glycerol 3-phosphate [periplasm]

30. Glycerol transport via diffusion (extracellular to periplasm)
   Glycerol [extracellular space] <=> Glycerol [periplasm]
   Genes: G533_RS0103650 [WP_027948792_1] or G533_RS0106665 [WP_027949289_1]

31. H2O transport via diffusion (extracellular to periplasm)
   H2O [extracellular space] <=> H2O [periplasm]
   Genes: G533_RS0103650 [WP_027948792_1] or G533_RS0106665 [WP_027949289_1] or WP_084638815.1 (can also be spontaneous)

32. Hydrogen transport via diffusion (extracellular to periplasm)
   H2 [extracellular space] <=> H2 [periplasm]
   Genes: G533_RS0103650 [WP_027948792_1] or G533_RS0106665 [WP_027949289_1]

33. Proton transport via diffusion (extracellular to periplasm)
   H+ [extracellular space] <=> H+ [periplasm]
   Genes: G533_RS0103650 [WP_027948792_1] or G533_RS0106665 [WP_027949289_1]

34. Hypoxanthine transport via diffusion (extracellular to periplasm)
   Hypoxanthine [extracellular space] <=> Hypoxanthine [periplasm]
   Genes: G533_RS0103650 [WP_027948792_1] or G533_RS0106665 [WP_027949289_1]

35. L-isoleucine transport via diffusion (extracellular to periplasm)
   L-Isoleucine [extracellular space] <=> L-Isoleucine [periplasm]
   Genes: G533_RS0103650 [WP_027948792_1] or G533_RS0106665 [WP_027949289_1]

36. Indole transport via diffusion (extracellular to periplasm)
   Indole [extracellular space] <=> Indole [periplasm]

37. Potassium transport via diffusion (extracellular to periplasm)
   Potassium [extracellular space] <=> Potassium [periplasm]
   Genes: G533_RS0103650 [WP_027948792_1] or G533_RS0106665 [WP_027949289_1]

38. L-alanyl-L-glutamate transport via diffusion (extracellular to periplasm)
   L-alanine-L-glutamate [extracellular space] <=> L-alanine-L-glutamate [periplasm]

39. L-leucine transport via diffusion (extracellular to periplasm)
   L-Leucine [extracellular space] <=> L-Leucine [periplasm]
   Genes: G533_RS0103650 [WP_027948792_1] or G533_RS0106665 [WP_027949289_1]

40. L-lysine transport via diffusion (extracellular to periplasm)
   L-Lysine [extracellular space] <=> L-Lysine [periplasm]
   Genes: G533_RS0103650 [WP_027948792_1] or G533_RS0106665 [WP_027949289_1]

41. Methanol transport via diffusion (extracellular to periplasm)
   Methanol [extracellular space] <=> Methanol [periplasm]
   Genes: G533_RS0103650 [WP_027948792_1] or G533_RS0106665 [WP_027949289_1]

42. Magnesium (Mg+2) transport via diffusion (extracellular to periplasm)
   Magnesium [extracellular space] <=> Magnesium [periplasm]
   Genes: G533_RS0103650 [WP_027948792_1] or G533_RS0106665 [WP_027949289_1]

43. Manganese (Mn+2) transport via diffusion (extracellular to periplasm)
   Mn2+ [extracellular space] <=> Mn2+ [periplasm]
   Genes: G533_RS0103650 [WP_027948792_1] or G533_RS0106665 [WP_027949289_1]

44. Molybdate transport via diffusion (extracellular to periplasm)
   Molybdate [extracellular space] <=> Molybdate [periplasm]
   Genes: G533_RS0103650 [WP_027948792_1] or G533_RS0106665 [WP_027949289_1]

45. Methanesulfonate transport via diffusion (extracellular to periplasm)
   Methanesulfonate [extracellular space] <=> Methanesulfonate [periplasm]
   Genes: G533_RS0103650 [WP_027948792_1] or G533_RS0106665 [WP_027949289_1]

46. Sodium transport via diffusion (extracellular to periplasm)
   Sodium [extracellular space] <=> Sodium [periplasm]
   Genes: G533_RS0103650 [WP_027948792_1] or G533_RS0106665 [WP_027949289_1]

47. Ammonia transport via diffusion (extracellular to periplasm)
   Ammonium [extracellular space] <=> Ammonium [periplasm]
   Genes: G533_RS0103650 [WP_027948792_1] or G533_RS0106665 [WP_027949289_1] (can also be spontaneous)

48. Nickel transport via diffusion (extracellular to periplasm)
   Nickel [extracellular space] <=> Nickel [periplasm]
   Genes: G533_RS0103650 [WP_027948792_1] or G533_RS0106665 [WP_027949289_1]

49. Nitrite transport via diffusion (extracellular to periplasm)
   Nitrite [extracellular space] <=> Nitrite [periplasm]
   Genes: G533_RS0103650 [WP_027948792_1] or G533_RS0106665 [WP_027949289_1]

50. Nitrate transport via diffusion (extracellular to periplasm)
   Nitrate [extracellular space] <=> Nitrate [periplasm]
   Genes: G533_RS0103650 [WP_027948792_1] or G533_RS0106665 [WP_027949289_1]

51. Octanoate transport via diffusion (extracellular to periplasm)
   Octanoate (n-C8:0) [extracellular space] <=> Octanoate (n-C8:0) [periplasm]

52. Phosphate transport via diffusion (extracellular to periplasm)
   Phosphate [extracellular space] <=> Phosphate [periplasm]
   Genes: G533_RS0103650 [WP_027948792_1] or G533_RS0106665 [WP_027949289_1]

53. Propionate transport via diffusion
   Propionate (n-C3:0) [extracellular space] <=> Propionate (n-C3:0) [periplasm]
   Genes: G533_RS0103650 [WP_027948792_1] or G533_RS0106665 [WP_027949289_1]

54. L-Prolinylglycine transport via diffusion (extracellular to periplasm)
   L-Prolinylglycine [extracellular space] <=> L-Prolinylglycine [periplasm]

55. Putrescine transport via diffusion (extracellular to periplasm)
   Putrescine [extracellular space] <=> Putrescine [periplasm]

56. Pyruvate transport via diffusion (extracellular to periplasm)
   Pyruvate [extracellular space] <=> Pyruvate [periplasm]
   Genes: G533_RS0103650 [WP_027948792_1] or G533_RS0106665 [WP_027949289_1]

57. Sulfate transport via diffusion (extracellular to periplasm)
   Sulfate [extracellular space] <=> Sulfate [periplasm]
   Genes: G533_RS0103650 [WP_027948792_1] or G533_RS0106665 [WP_027949289_1]

58. D-tartrate transport via diffusion (extracellular to periplasm)
   D-tartrate [extracellular space] <=> D-tartrate [periplasm]

59. Taurine transport via diffusion (extracellular to periplasm)
   Taurine [extracellular space] <=> Taurine [periplasm]
   Genes: G533_RS0103650 [WP_027948792_1] or G533_RS0106665 [WP_027949289_1]

60. L-valine transport via diffusion (extracellular to periplasm)
   L-Valine [extracellular space] <=> L-Valine [periplasm]
   Genes: G533_RS0103650 [WP_027948792_1] or G533_RS0106665 [WP_027949289_1]

61. Zinc (Zn+2) transport via diffusion (extracellular to periplasm)
   Zinc [extracellular space] <=> Zinc [periplasm]
   Genes: G533_RS0103650 [WP_027948792_1] or G533_RS0106665 [WP_027949289_1]

Subsystem: Transport, Outer Membrane Porin